A KEGG organism pathway
Organism: Rhodamnia argentea (silver malletwood) (Eukaryotes > Plants > Eudicots > Myrtle family)
Derived from the reference map by orthology, which does not show that the pathway is active here.

## Interactions and regulation (reference wiring, genes placed by orthology)
Key: -> activation, -| inhibition, => induced expression, =| repressed expression, --- binding, -+- dissociation, ..> indirect effect, -/- lost interaction, ... state change.
115746857 [RAPTOR]/115746858 [RAPTOR] --- 115735988 [MTOR]
115735988 [MTOR] --- 115730644 [MLST8]
the complex of 115746857 [RAPTOR]/115746858 [RAPTOR] + 115735988 [MTOR] + 115730644 [MLST8] -| the complex of 115734646 [ULK2] + 115730618 [ATG13]/115747612 [ATG13] + 115744612 [ATG11] + 115740201 [ATG101] (phosphorylation)
the complex of 115746857 [RAPTOR]/115746858 [RAPTOR] + 115735988 [MTOR] + 115730644 [MLST8] -> 115742280 [IGBP1]
115742280 [IGBP1] -> 115726970 [PPP2C] group (115726970 [PPP2C], 115736592 [PPP2C], 115737712 [PPP2C], 115753202 [PPP2C], 115756427 [PPP2C])
115726970 [PPP2C] group -| the complex of 115734646 [ULK2] + 115730618 [ATG13]/115747612 [ATG13] + 115744612 [ATG11] + 115740201 [ATG101] (dephosphorylation)
115734646 [ULK2] -> 115730618 [ATG13]/115747612 [ATG13]
115730618 [ATG13]/115747612 [ATG13] --- 115740201 [ATG101]; 115744612 [ATG11]
115744612 [ATG11] --- 115740201 [ATG101]
115751294 [PIK3C3] -> 1-Phosphatidyl-D-myo-inositol (phosphorylation)
115728308 [ATG10L] -> 115737515 [ATG12]
115745360 [ATG5] --- 115737515 [ATG12]
115741504 [ATG16L1] --- the complex of 115737515 [ATG12] + 115745360 [ATG5]
the complex of 115741504 [ATG16L1] + 115737515 [ATG12] + 115745360 [ATG5] -> 115725893 [GABARAP] group (115725893 [GABARAP], 115727695 [GABARAP], 115736899 [GABARAP], 115740625 [GABARAP], 115742939 [GABARAP], 115747716 [GABARAP], 115750920 [GABARAP], 115756250 [GABARAP]) (indirect effect)
the complex of 115741504 [ATG16L1] + 115737515 [ATG12] + 115745360 [ATG5] -> 115745924 [ATG3]
115745924 [ATG3] -> 115725893 [GABARAP] group
115749738 [ATG4] -> 115725893 [GABARAP] group
115749738 [ATG4] -| the complex of 115725893 [GABARAP] group + Phosphatidylethanolamine
115726046 [ATG7] -> 115737515 [ATG12]; 115725893 [GABARAP] group

## Genes
115746857: regulatory-associated protein of TOR 1 [K07204]
115746858: regulatory-associated protein of TOR 1-like isoform X1 [K07204]
115735988: serine/threonine-protein kinase TOR isoform X1 [K07203; EC 2.7.11.1]
115730644: target of rapamycin complex subunit LST8 [K08266]
115734646: serine/threonine-protein kinase ATG1c-like isoform X1 [K08269; EC 2.7.11.1]
115730618: autophagy-related protein 13b [K08331]
115747612: autophagy-related protein 13a isoform X1 [K08331]
115740201: autophagy-related protein 101 [K19730]
115744612: autophagy-related protein 11 [K08330]
115742280: PP2A regulatory subunit TAP46 [K17606]
115726970: serine/threonine-protein phosphatase PP2A-2 catalytic subunit [K04382; EC 3.1.3.16]
115736592: serine/threonine-protein phosphatase PP2A-2 catalytic subunit-like [K04382; EC 3.1.3.16]
115737712: serine/threonine-protein phosphatase PP2A-4 catalytic subunit [K04382; EC 3.1.3.16]
115753202: serine/threonine-protein phosphatase PP2A-2 catalytic subunit [K04382; EC 3.1.3.16]
115756427: serine/threonine-protein phosphatase PP2A catalytic subunit-like [K04382; EC 3.1.3.16]
115731148: autophagy-related protein 9 [K17907]
115735919: autophagy-related protein 2 isoform X1 [K17906]
115744580: autophagy-related protein 18b isoform X1 [K17908]
115748639: beclin-1-like protein isoform X1 [K08334]
115751294: phosphatidylinositol 3-kinase, root isoform isoform X2 [K00914; EC 2.7.1.137]
115749115: serine/threonine-protein kinase VPS15 [K08333; EC 2.7.11.1]
115737515: ubiquitin-like protein ATG12 isoform X1 [K08336]
115745360: autophagy protein 5 isoform X1 [K08339]
115741504: autophagy-related protein 16 isoform X2 [K17890]
115726046: ubiquitin-like modifier-activating enzyme atg7 [K08337]
115728308: ubiquitin-like-conjugating enzyme ATG10 isoform X2 [K17888]
115745924: autophagy-related protein 3 [K08343]
115725893: autophagy-related protein 8C-like isoform X2 [K08341]
115727695: autophagy-related protein 8f-like [K08341]
115736899: autophagy-related protein 8f [K08341]
115740625: autophagy-related protein 8C-like [K08341]
115742939: autophagy-related protein 8C-like isoform X1 [K08341]
115747716: autophagy-related protein 8i-like [K08341]
115750920: autophagy-related protein 8A [K08341]
115756250: autophagy-related protein 8i-like [K08341]
115749738: cysteine protease ATG4-like isoform X1 [K08342; EC 3.4.22.-]

The pathway described above: Autophagy - other - Rhodamnia argentea (silver malletwood)
KEGG pathway rarg04136
Class: Cellular Processes > Transport and catabolism
